Organism: Flavivirga rizhaonensis. Proteins placed by automatic annotation (unreviewed entries).

Sub-pathway: D-glyceraldehyde 3-phosphate and beta-D-fructose 6-phosphate from D-ribose 5-phosphate and D-xylulose 5-phosphate (non-oxidative stage)
Step 2 of 3: transaldolase (EC 2.2.1.2). Genes: fsa (EM932_03205, A0A4S1E0X0)
  D-sedoheptulose 7-phosphate + D-glyceraldehyde 3-phosphate = D-erythrose 4-phosphate + beta-D-fructose 6-phosphate [RHEA:17053]

Sub-pathway: D-ribulose 5-phosphate from D-glucose 6-phosphate (oxidative stage)
Step 3 of 3: phosphogluconate dehydrogenase (NADP(+)-dependent, decarboxylating) (EC 1.1.1.44). Genes: gndA (EM932_16010, A0A4S1DTI7)
  6-phospho-D-gluconate + NADP(+) = D-ribulose 5-phosphate + CO2 + NADPH [RHEA:10116]

Pathway: pentose phosphate pathway (carbohydrate degradation) in Flavivirga rizhaonensis.
